L-tryptophan biosynthesis in Kitasatospora cheerisanensis KCTC 2395

Class: Amino-acid biosynthesis. Proteins placed by automatic annotation (unreviewed entries).

Sub-pathway: L-tryptophan from chorismate
Step 1 of 5: anthranilate synthase (EC 4.1.3.27). Genes: trpE (KCH_20920, A0A066Z7Z3)
  chorismate + L-glutamine = anthranilate + pyruvate + L-glutamate + H(+) [RHEA:21732]
Step 2 of 5: anthranilate phosphoribosyltransferase (EC 2.4.2.18). Genes: trpD (KCH_22180, A0A066Z7T9)
  N-(5-phospho-beta-D-ribosyl)anthranilate + diphosphate = 5-phospho-alpha-D-ribose 1-diphosphate + anthranilate [RHEA:11768]
Step 3 of 5: phosphoribosylanthranilate isomerase (EC 5.3.1.24); 1-(5-phosphoribosyl)-5-[(5-phosphoribosylamino)methylideneamino]imidazole-4-carboxamide isomerase (EC 5.3.1.16). Genes: priA (KCH_21030, A0A066Z7H7)
  N-(5-phospho-beta-D-ribosyl)anthranilate = 1-(2-carboxyphenylamino)-1-deoxy-D-ribulose 5-phosphate [RHEA:21540]
  1-(5-phospho-beta-D-ribosyl)-5-[(5-phospho-beta-D-ribosylamino)methylideneamino]imidazole-4-carboxamide = 5-[(5-phospho-1-deoxy-D-ribulos-1-ylimino)methylamino]-1-(5-phospho-beta-D-ribosyl)imidazole-4-carboxamide [RHEA:15469]
Step 4 of 5: indole-3-glycerol-phosphate synthase (EC 4.1.1.48). Genes: trpC (KCH_20880, A0A066Z7G6)
  1-(2-carboxyphenylamino)-1-deoxy-D-ribulose 5-phosphate + H(+) = (1S,2R)-1-C-(indol-3-yl)glycerol 3-phosphate + CO2 + H2O [RHEA:23476]
Step 5 of 5: tryptophan synthase (EC 4.2.1.20). Genes: trpA (KCH_20850, A0A066YXK4), trpB (KCH_40470, A0A066Z1P7), trpB (KCH_20860, A0A066Z209)
  (1S,2R)-1-C-(indol-3-yl)glycerol 3-phosphate + L-serine = D-glyceraldehyde 3-phosphate + L-tryptophan + H2O [RHEA:10532]
